A KEGG organism pathway
Organism: Caldicellulosiruptor saccharolyticus (Prokaryotes > Bacteria > other Bacillota > Caldicellulosiruptor)
Genes are placed on KEGG's reference pathway by orthology. The organism may not use every step.

Reactions:
  1-Hydroxymethylnaphthalene => 1-Naphthaldehyde. 1-Hydroxymethylnaphthalene + NAD+ <=> 1-Naphthaldehyde + NADH + H+ (R06917, EC 1.1.1.1). Catalysed by alcohol dehydrogenase: Csac_0711; alcohol dehydrogenase, propanol-preferring: Csac_0395; alcohol dehydrogenase: Csac_0407.
  (2-Naphthyl)methanol => 2-Naphthaldehyde. (2-Naphthyl)methanol + NAD+ <=> 2-Naphthaldehyde + NADH + H+ (R06927, EC 1.1.1.1). Catalysed by alcohol dehydrogenase: Csac_0711; alcohol dehydrogenase, propanol-preferring: Csac_0395; alcohol dehydrogenase: Csac_0407.

Name of this pathway: Naphthalene degradation - Caldicellulosiruptor saccharolyticus
KEGG pathway csc00626
Class: Metabolism > Xenobiotics biodegradation and metabolism
